Tetrahydrofolate biosynthesis in Chitinophaga parva

Class: Cofactor biosynthesis. Proteins placed by automatic annotation (unreviewed entries).

Sub-pathway: 5,6,7,8-tetrahydrofolate from 7,8-dihydrofolate
Step 1 of 1: dihydrofolate reductase (EC 1.5.1.3). Genes: DCC81_19595 (A0A2T7BC27)
  (6S)-5,6,7,8-tetrahydrofolate + NADP(+) = 7,8-dihydrofolate + NADPH + H(+) [RHEA:15009]

Not placed at a step:
Other members. Genes: folK (DCC81_21005, A0A2T7BCS6)
